Peptidoglycan biosynthesis - Bifidobacterium choerinum
KEGG pathway bcho00550
Organism: Bifidobacterium choerinum (Prokaryotes > Bacteria > Actinomycetota > Bifidobacterium)
The steps and any description are KEGG's general ones. This genome's genes are matched to them by orthology.
Class: Metabolism > Glycan biosynthesis and metabolism

[Reactions]
UDP-N-acetyl-alpha-D-glucosamine => UDP-N-acetyl-3-(1-carboxyvinyl)-D-glucosamine. Phosphoenolpyruvate + UDP-N-acetyl-alpha-D-glucosamine <=> UDP-N-acetyl-3-(1-carboxyvinyl)-D-glucosamine + Orthophosphate (R00660, EC 2.5.1.7). Catalysed by UDP-N-acetylglucosamine 1-carboxyvinyltransferase: BcFMB_03560.
UDP-N-acetyl-3-(1-carboxyvinyl)-D-glucosamine => UDP-N-acetylmuramate. UDP-N-acetylmuramate + NAD+ <=> UDP-N-acetyl-3-(1-carboxyvinyl)-D-glucosamine + NADH + H+ (R03191, EC 1.3.1.98). Catalysed by UDP-N-acetylmuramate dehydrogenase: BcFMB_04240.
UDP-N-acetylmuramate => UDP-N-acetylmuramoyl-L-alanine. ATP + UDP-N-acetylmuramate + L-Alanine <=> ADP + Orthophosphate + UDP-N-acetylmuramoyl-L-alanine (R03193, EC 6.3.2.8). Catalysed by UDP-N-acetylmuramate--alanine ligase: BcFMB_00110.
UDP-N-acetylmuramoyl-L-alanine => UDP-N-acetylmuramoyl-L-alanyl-D-glutamate. ATP + UDP-N-acetylmuramoyl-L-alanine + D-Glutamate <=> ADP + Orthophosphate + UDP-N-acetylmuramoyl-L-alanyl-D-glutamate (R02783, EC 6.3.2.9). Catalysed by UDP-N-acetylmuramoylalanine--D-glutamate ligase: BcFMB_00125.
UDP-N-acetylmuramoyl-L-alanyl-gamma-D-glutamyl-L-lysine + D-Alanyl-D-alanine => UDPMurNAc(oyl-L-Ala-D-gamma-Glu-L-Lys-D-Ala-D-Ala). ATP + UDP-N-acetylmuramoyl-L-alanyl-gamma-D-glutamyl-L-lysine + D-Alanyl-D-alanine <=> ADP + Orthophosphate + UDPMurNAc(oyl-L-Ala-D-gamma-Glu-L-Lys-D-Ala-D-Ala) (R04573, EC 6.3.2.10). Catalysed by UDP-N-acetylmuramoyl-tripeptide--D-alanyl-D-alanine ligase: BcFMB_00135.
UDPMurNAc(oyl-L-Ala-D-gamma-Glu-L-Lys-D-Ala-D-Ala) + di-trans,poly-cis-Undecaprenyl phosphate => MurAc(oyl-L-Ala-D-gamma-Glu-L-Lys-D-Ala-D-Ala)-diphospho-undecaprenol. UDPMurNAc(oyl-L-Ala-D-gamma-Glu-L-Lys-D-Ala-D-Ala) + di-trans,poly-cis-Undecaprenyl phosphate <=> UMP + MurAc(oyl-L-Ala-D-gamma-Glu-L-Lys-D-Ala-D-Ala)-diphospho-undecaprenol (R05629, EC 2.7.8.13). Catalysed by phospho-N-acetylmuramoyl-pentapeptide-transferase: BcFMB_00130.
MurAc(oyl-L-Ala-D-gamma-Glu-L-Lys-D-Ala-D-Ala)-diphospho-undecaprenol => Undecaprenyl-diphospho-N-acetylmuramoyl-(N-acetylglucosamine)-L-alanyl-gamma-D-glutamyl-L-lysyl-D-alanyl-D-alanine. MurAc(oyl-L-Ala-D-gamma-Glu-L-Lys-D-Ala-D-Ala)-diphospho-undecaprenol + UDP-N-acetyl-alpha-D-glucosamine <=> Undecaprenyl-diphospho-N-acetylmuramoyl-(N-acetylglucosamine)-L-alanyl-gamma-D-glutamyl-L-lysyl-D-alanyl-D-alanine + UDP (R05662, EC 2.4.1.227). Catalysed by UDP-N-acetylglucosamine--N-acetylmuramyl-(pentapeptide) pyrophosphoryl-undecaprenol N-acetylglucosamine transferase: BcFMB_00115.
Undecaprenyl-diphospho-N-acetylmuramoyl-(N-acetylglucosamine)-L-alanyl-gamma-D-glutamyl-L-lysyl-D-alanyl-D-alanine => Undecaprenyl-diphospho-N-acetylmuramoyl-(N-acetylglucosamine)-L-alanyl-D-isoglutaminyl-L-lysyl-D-alanyl-D-alanine. ATP + Undecaprenyl-diphospho-N-acetylmuramoyl-(N-acetylglucosamine)-L-alanyl-gamma-D-glutamyl-L-lysyl-D-alanyl-D-alanine + Ammonia <=> ADP + Orthophosphate + Undecaprenyl-diphospho-N-acetylmuramoyl-(N-acetylglucosamine)-L-alanyl-D-isoglutaminyl-L-lysyl-D-alanyl-D-alanine (R05030, EC 6.3.5.13). Catalysed by lipid II isoglutaminyl synthase (glutamine-hydrolysing): BcFMB_03305; lipid II isoglutaminyl synthase (glutamine-hydrolysing): BcFMB_03300.
Undecaprenyl-diphospho-N-acetylmuramoyl-(N-acetylglucosamine)-L-alanyl-gamma-D-glutamyl-L-lysyl-(L-alanyl)-D-alanyl-D-alanine => Undecaprenyl-diphospho-N-acetylmuramoyl-(N-acetylglucosamine)-L-alanyl-gamma-D-glutamyl-L-lysyl-(L-alanyl-L-alanyl)-D-alanyl-D-alanine. L-Alanyl-tRNA + Undecaprenyl-diphospho-N-acetylmuramoyl-(N-acetylglucosamine)-L-alanyl-gamma-D-glutamyl-L-lysyl-(L-alanyl)-D-alanyl-D-alanine <=> tRNA(Ala) + Undecaprenyl-diphospho-N-acetylmuramoyl-(N-acetylglucosamine)-L-alanyl-gamma-D-glutamyl-L-lysyl-(L-alanyl-L-alanyl)-D-alanyl-D-alanine (R08780, EC 2.3.2.-). Catalysed by alanine adding enzyme: BcFMB_03770, BcFMB_03775.
UDP-N-acetylmuramoyl-L-alanyl-D-glutamate => UDP-N-acetylmuramoyl-L-alanyl-gamma-D-glutamyl-meso-2,6-diaminopimelate. ATP + UDP-N-acetylmuramoyl-L-alanyl-D-glutamate + meso-2,6-Diaminoheptanedioate <=> ADP + Orthophosphate + UDP-N-acetylmuramoyl-L-alanyl-gamma-D-glutamyl-meso-2,6-diaminopimelate (R02788, EC 6.3.2.13). Catalysed by UDP-N-acetylmuramoyl-L-alanyl-D-glutamate--2,6-diaminopimelate ligase: BcFMB_08900.
UDP-N-acetylmuramoyl-L-alanyl-gamma-D-glutamyl-meso-2,6-diaminopimelate + D-Alanyl-D-alanine => UDP-N-acetylmuramoyl-L-alanyl-D-glutamyl-6-carboxy-L-lysyl-D-alanyl-D-alanine. ATP + UDP-N-acetylmuramoyl-L-alanyl-gamma-D-glutamyl-meso-2,6-diaminopimelate + D-Alanyl-D-alanine <=> ADP + Orthophosphate + UDP-N-acetylmuramoyl-L-alanyl-D-glutamyl-6-carboxy-L-lysyl-D-alanyl-D-alanine (R04617, EC 6.3.2.10). Catalysed by UDP-N-acetylmuramoyl-tripeptide--D-alanyl-D-alanine ligase: BcFMB_00135.
UDP-N-acetylmuramoyl-L-alanyl-D-glutamyl-6-carboxy-L-lysyl-D-alanyl-D-alanine + di-trans,poly-cis-Undecaprenyl phosphate => Undecaprenyl-diphospho-N-acetylmuramoyl-L-alanyl-D-glutamyl-meso-2,6-diaminopimeloyl-D-alanyl-D-alanine. UDP-N-acetylmuramoyl-L-alanyl-D-glutamyl-6-carboxy-L-lysyl-D-alanyl-D-alanine + di-trans,poly-cis-Undecaprenyl phosphate <=> UMP + Undecaprenyl-diphospho-N-acetylmuramoyl-L-alanyl-D-glutamyl-meso-2,6-diaminopimeloyl-D-alanyl-D-alanine (R05630, EC 2.7.8.13). Catalysed by phospho-N-acetylmuramoyl-pentapeptide-transferase: BcFMB_00130.
Undecaprenyl-diphospho-N-acetylmuramoyl-L-alanyl-D-glutamyl-meso-2,6-diaminopimeloyl-D-alanyl-D-alanine => Undecaprenyl-diphospho-N-acetylmuramoyl-(N-acetylglucosamine)-L-alanyl-D-glutamyl-meso-2,6-diaminopimeloyl-D-alanyl-D-alanine. Undecaprenyl-diphospho-N-acetylmuramoyl-L-alanyl-D-glutamyl-meso-2,6-diaminopimeloyl-D-alanyl-D-alanine + UDP-N-acetyl-alpha-D-glucosamine <=> Undecaprenyl-diphospho-N-acetylmuramoyl-(N-acetylglucosamine)-L-alanyl-D-glutamyl-meso-2,6-diaminopimeloyl-D-alanyl-D-alanine + UDP (R05032, EC 2.4.1.227). Catalysed by UDP-N-acetylglucosamine--N-acetylmuramyl-(pentapeptide) pyrophosphoryl-undecaprenol N-acetylglucosamine transferase: BcFMB_00115.
UDP-N-acetyl-3-(1-carboxyvinyl)-D-glucosamine => UDP-N-acetylmuramate. UDP-N-acetylmuramate + NADP+ <=> UDP-N-acetyl-3-(1-carboxyvinyl)-D-glucosamine + NADPH + H+ (R03192, EC 1.3.1.98). Catalysed by UDP-N-acetylmuramate dehydrogenase: BcFMB_04240.
D-Alanine <=> D-Alanyl-D-alanine. ATP + 2 D-Alanine <=> ADP + Orthophosphate + D-Alanyl-D-alanine (R01150, EC 6.3.2.4). Catalysed by D-alanine-D-alanine ligase: BcFMB_03575.
trans,trans-Farnesyl diphosphate => di-trans,poly-cis-Undecaprenyl diphosphate. trans,trans-Farnesyl diphosphate + 8 Isopentenyl diphosphate <=> di-trans,poly-cis-Undecaprenyl diphosphate + 8 Diphosphate (R06447, EC 2.5.1.31). Catalysed by undecaprenyl diphosphate synthase: BcFMB_00355.
di-trans,poly-cis-Undecaprenyl diphosphate => di-trans,poly-cis-Undecaprenyl phosphate. di-trans,poly-cis-Undecaprenyl diphosphate + H2O <=> di-trans,poly-cis-Undecaprenyl phosphate + Orthophosphate (R05627, EC 3.6.1.27). Catalysed by undecaprenyl-diphosphatase: BcFMB_07170; undecaprenyl-diphosphatase: BcFMB_03215.

[Other genes on the map]
BcFMB_00145: cell division protein [K03587; EC 3.4.16.4]
BcFMB_02780: penicillin-binding protein [K05364]
BcFMB_04905: D-alanyl-D-alanine carboxypeptidase [K07259; EC 3.4.16.4, 3.4.21.-]
